MapMan bin: Carbohydrate metabolism > nucleotide sugar biosynthesis > UDP-N-acetylglucosamine biosynthesis > de novo biosynthesis > glutamine:fructose-6-phosphate amidotransferase
Species: Ceratophyllum demersum
Database: MapMan bin assignment (PLAZA 5.0)
Identifier: 3.13.9.1.1
Parent bin: Carbohydrate metabolism > nucleotide sugar biosynthesis > UDP-N-acetylglucosamine biosynthesis > de novo biosynthesis

Genes assigned to this bin (6):
CDE07G2079, CDE08G0281, CDE04G0915, CDE07G0727, CDE04G2718, CDE01G0629
